L-isoleucine biosynthesis in Muricoccus pecuniae

Class: Amino-acid biosynthesis. Proteins placed by automatic annotation (unreviewed entries).

Sub-pathway: L-isoleucine from 2-oxobutanoate
Step 1 of 4: acetolactate synthase (EC 2.2.1.6). Genes: FHS87_003609 (A0A840Y6Q2), FHS87_003610 (A0A840YGV6)
  2 pyruvate + H(+) = (2S)-2-acetolactate + CO2 [RHEA:25249]
Step 2 of 4: ketol-acid reductoisomerase (NADP(+)) (EC 1.1.1.86); ketol-acid reductoisomerase [NAD(P)(+)] (EC 1.1.1.383). Genes: ilvC (FHS87_003608, A0A840YA17)
  (2R)-2,3-dihydroxy-3-methylbutanoate + NADP(+) = (2S)-2-acetolactate + NADPH + H(+) [RHEA:22068]
  (2R,3R)-2,3-dihydroxy-3-methylpentanoate + NADP(+) = (S)-2-ethyl-2-hydroxy-3-oxobutanoate + NADPH + H(+) [RHEA:13493]
Step 3 of 4: dihydroxy-acid dehydratase (EC 4.2.1.9). Genes: ilvD (FHS87_002010, A0A840Y2S7)
  (2R)-2,3-dihydroxy-3-methylbutanoate = 3-methyl-2-oxobutanoate + H2O [RHEA:24809]
  (2R,3R)-2,3-dihydroxy-3-methylpentanoate = (S)-3-methyl-2-oxopentanoate + H2O [RHEA:27694]
Step 4 of 4: branched-chain-amino-acid transaminase (EC 2.6.1.42). Genes: FHS87_001250 (A0A840YH89)
  L-leucine + 2-oxoglutarate = 4-methyl-2-oxopentanoate + L-glutamate [RHEA:18321]
  L-isoleucine + 2-oxoglutarate = (S)-3-methyl-2-oxopentanoate + L-glutamate [RHEA:24801]
  L-valine + 2-oxoglutarate = 3-methyl-2-oxobutanoate + L-glutamate [RHEA:24813]
